Gluconeogenesis in Natrinema salifodinae

Class: Carbohydrate biosynthesis. Proteins placed by automatic annotation (unreviewed entries).

Member: pyruvate, water dikinase (EC 2.7.9.2). Genes: SAMN05216285_1872 (A0A1I0NLE6)
  pyruvate + ATP + H2O = phosphoenolpyruvate + AMP + phosphate + 2 H(+) [RHEA:11364]
Member: glucose-6-phosphate isomerase (EC 5.3.1.9). Genes: pgi (SAMN05216285_3183, A0A1I0Q8E3)
  alpha-D-glucose 6-phosphate = beta-D-fructose 6-phosphate [RHEA:11816]
Member: triose-phosphate isomerase (EC 5.3.1.1). Genes: tpiA (SAMN05216285_1100, A0A1I0MM25)
  D-glyceraldehyde 3-phosphate = dihydroxyacetone phosphate [RHEA:18585]
